XMP biosynthesis via de novo pathway in Chitinimonas taiwanensis DSM 18899

Class: Purine metabolism. Proteins placed by automatic annotation (unreviewed entries).

Sub-pathway: XMP from IMP
Step 1 of 1: IMP dehydrogenase (EC 1.1.1.205). Genes: guaB (SAMN02745887_01528, A0A1K2HEL1)
  IMP + NAD(+) + H2O = XMP + NADH + H(+) [RHEA:11708]
